One subsystem of AGORA2 Paenibacillus lactis 154, a genome-scale metabolic model of Paenibacillus lactis 154, version 2.01: 6 reactions and 3 genes.
Reactions are grouped by the subsystem they have in other AGORA2 strains.

1. carbamate hydro-lyase, EC 4.2.1.104
   Cyanate + H2O -> Carbamate  (cytoplasm)
   Genes: g.27495.CDS.1589

2. carbamate hydro-lyase, EC 4.2.1.104
   Carbamate + 2 H+ <-> CO2 + Ammonium  (cytoplasm)
   Genes: g.27495.CDS.1589

3. nitric oxide dioxygenase, EC 1.14.12.17
   NADH + 2 Nitric oxide + 2 O2 -> H+ + NAD+ + 2 Nitrate  (cytoplasm)
   Genes: 743719.3.3198_87.peg

4. nitrate reductase NADH, EC 1.7.1.1
   H+ + NADH + Nitrate -> H2O + NAD+ + Nitrite  (cytoplasm)
   Genes: 743719.3.1000_37.peg

5. nitrate reductase NADPH, EC 1.7.1.3
   H+ + NADPH + Nitrate -> H2O + NADP+ + Nitrite  (cytoplasm)
   Genes: 743719.3.1000_37.peg

6. nitric oxide dioxygenase, EC 1.14.12.17
   NADPH + 2 Nitric oxide + 2 O2 -> H+ + NADP+ + 2 Nitrate  (cytoplasm)
   Genes: 743719.3.3198_87.peg

Subsystem: Nitrogen metabolism